EMBL GEMs Deinococcus indicus DR1: Exchange and demand reactions
Organism: Deinococcus indicus DR1
178 reactions.

Boundary reactions, extracellular space, both ways: D-Glucose; H2O; 2',3'-Cyclic AMP; 2',3'-Cyclic CMP; 2',3'-Cyclic GMP; 2',3'-Cyclic UMP; Meso-2,6-Diaminoheptanedioate; H+; 2-Phosphoglycolate; L-Leucine; 3'-AMP; 3'-cmp; 3'-GMP; 3-Methylbutanoic acid; 3-Oxoadipate; 3'-UMP; L-Alanine; Chloride; 5-Dehydro-D-gluconate; Dextrin; L-Arabinose; Acetoacetate; Acetaldehyde; Acetate; Phosphate; O-Acetyl-L-serine; R Acetoin; Ammonium; Adenine; L-Malate; D-Alanyl-D-alanine; D-Alanine; L-Glutamine; Glycine; AMP; Cys-Gly; Maltose; Maltotriose; N-Acetyl-D-glucosamine(anhydrous)N-Acetylmuramic acid; Fe3+; L-Lysine; L-Aspartate; Arsenite; Arsenate; Potassium; Methanol; Butanesulfonate; Butanesulfonate; Butyrate (n-C4:0); Benzoate; Calcium; Cellulose (n=6 repeating units); Magnesium; Mn2+; Co2+; Zinc; Succinate; Formate; Oxalate; CMP; CO2; Cu2+; O2; L-Glutamate; Cytidine; Diacetyl; Deoxyadenosine; DAMP; Decanoate (n-C10:0); DCMP; Deoxycytidine; 2-Dehydro-3-deoxy-D-gluconate; DGMP; Deoxyguanosine; Deoxyribose; D-Serine; DTMP; Ethanolamine; Ethanesulfonate; Ethanesulfonate; Ethanol; H2; Fe2+; Enterochelin; Folate; D-Fructose; Fumarate; Sn-Glycero-3-phosphocholine; Sn-Glycero-3-phosphoethanolamine; D-Galactose; D-Gluconate; D Gluconate; D-Glucuronate; Beta-1,3/1,4-glucan (Barley, n=6, Glc beta1->3,4 Glc); Beta-1,3/1,4-glucan (Barley, n=4, Glc beta1->3,4 Glc); Glycerol 3-phosphate; D-Glyceraldehyde; Glycine betaine; Glycerol; GMP; Guanosine; Guanine; Hydrogen sulfide; Hexanesulfonate; 4-Hydroxyphenylacetate; Hypoxanthine; Taurine; Indole 3 acetaldehyde; L-Idonate; L-Isoleucine; IMP; Isethionic acid; Isethionate; Lactose; L-Lactate; Laminaribiose; Laminarin (n=30 repeat units, beta -1,3 glc); D-Malate; Maltoheptaose; Maltotetraose; Two linked disacharide pentapeptide murein units (uncrosslinked, middle of chain); Two disacharide linked murein units, pentapeptide crosslinked tetrapeptide (A2pm->D-ala) (middle of chain); Two disacharide linked murein units, pentapeptide corsslinked tripeptide (A2pm->A2pm) (middle of chain); Three linked disacharide pentapeptide murein units (uncrosslinked, middle of chain); Three disacharide linked murein units (pentapeptide crosslinked tetrapeptide (A2pm->D-ala) tetrapeptide corsslinked tetrapeptide (A2pm->D-ala)) (middle of chain); Melibiose; L-Methionine; Molybdate; Undecaprenyl-diphospho-N-acetylmuramoyl-(N-acetylglucosamine)-L-ala-D-glu-meso-2,6-diaminopimeloyl-D-ala-D-ala; Undecaprenyl diphosphate; Methanesulfonate; Nicotinate; Nitrite; UMP; Nitrate; Uridine; Oxaloacetate; Undecaprenyl diphosphate galactose-rhamnose-mannose-abequose-acetyl; Octanoate (n-C8:0); Orotate; Phenylacetic acid; Propionate (n-C3:0); Putrescine; Pyridoxamine; Pyridoxine; Pyruvate; Sulfate; L-Valine; Raffinose; Spermidine.
Boundary reactions, extracellular space, both ways: Urea; D-Ribose; Salmochelin-S4; Sulfite; Sulfur; Sucrose; Sulfoacetate; Sulfoacetate; Thymidine; Toluene; Trehalose; Thiosulfate; Undecaprenyl phosphate; Uracil; Xanthosine 5'-phosphate; Xanthosine; Xylan (12 backbone units, 3 glcur side chain); Xylan (4 backbone units, 1 glcur side chain); Xylan (8 backbone units, 2 glcur side chain); Xylotriose; D-Xylose; Xylobiose.
Boundary reactions, cytosol, leaves the system: 4-Hydroxy-benzyl alcohol; 5'-deoxyribose; Aminoacetaldehyde; Bis-molybdopterin guanine dinucleotide; 4-hydroxy-5-methyl-3(2H)-furanone; Siroheme.